Other glycan degradation - Vallitalea pronyensis
KEGG pathway vpy00511
Organism: Vallitalea pronyensis (Prokaryotes > Bacteria > Clostridia > Vallitalea)
The steps and any description are KEGG's general ones. This genome's genes are matched to them by orthology.
Class: Metabolism > Glycan biosynthesis and metabolism

[Genes]
HZI73_00960: hypothetical protein [K01190; EC 3.2.1.23]
HZI73_04530: DUF4982 domain-containing protein [K01190; EC 3.2.1.23]
HZI73_07325: glycoside hydrolase family 2 protein [K01190; EC 3.2.1.23]
HZI73_07410: DUF4982 domain-containing protein [K01190; EC 3.2.1.23]
HZI73_07885: DUF4981 domain-containing protein [K01190; EC 3.2.1.23]
HZI73_07930: glycoside hydrolase family 2 protein [K01190; EC 3.2.1.23]
HZI73_08005: glycoside hydrolase family 2 protein [K01190; EC 3.2.1.23]
HZI73_08060: DUF4982 domain-containing protein [K01190; EC 3.2.1.23]
HZI73_09105: glycoside hydrolase family 2 protein [K01190; EC 3.2.1.23]
HZI73_14700: glycoside hydrolase family 2 protein [K01190; EC 3.2.1.23]
HZI73_17815: DUF4981 domain-containing protein [K01190; EC 3.2.1.23]
HZI73_18840: glycoside hydrolase family 2 protein [K01190; EC 3.2.1.23]
HZI73_20060: glycoside hydrolase family 2 protein [K01190; EC 3.2.1.23]
HZI73_21315: glycoside hydrolase family 2 protein [K01190; EC 3.2.1.23]
HZI73_21345: glycoside hydrolase family 2 protein [K01190; EC 3.2.1.23]
HZI73_23430: DUF4981 domain-containing protein [K01190; EC 3.2.1.23]
HZI73_25500: glycoside hydrolase family 2 protein [K01190; EC 3.2.1.23]
HZI73_04440: hypothetical protein [K01191; EC 3.2.1.24]
HZI73_04445: hypothetical protein [K01191; EC 3.2.1.24]
HZI73_07105: alpha-mannosidase [K01191; EC 3.2.1.24]
HZI73_07110: hypothetical protein [K01191; EC 3.2.1.24]
HZI73_09205: alpha-mannosidase [K01191; EC 3.2.1.24]
HZI73_15830: alpha-mannosidase [K01191; EC 3.2.1.24]
HZI73_01420: hypothetical protein [K01192; EC 3.2.1.25]
HZI73_10840: hypothetical protein [K01192; EC 3.2.1.25]
HZI73_18545: glycoside hydrolase family 2 protein [K01192; EC 3.2.1.25]
HZI73_22015: glycoside hydrolase family 2 protein [K01192; EC 3.2.1.25]
HZI73_25495: glycoside hydrolase family 2 [K01192; EC 3.2.1.25]
HZI73_07415: alpha-L-fucosidase [K01206; EC 3.2.1.51]
HZI73_08345: alpha-L-fucosidase [K01206; EC 3.2.1.51]
HZI73_08355: alpha-L-fucosidase [K01206; EC 3.2.1.51]
HZI73_10775: alpha-L-fucosidase [K01206; EC 3.2.1.51]
HZI73_11935: alpha-L-fucosidase [K01206; EC 3.2.1.51]
HZI73_16075: alpha-L-fucosidase [K01206; EC 3.2.1.51]
HZI73_20055: alpha-L-fucosidase [K01206; EC 3.2.1.51]
HZI73_20115: alpha-L-fucosidase [K01206; EC 3.2.1.51]
HZI73_21305: alpha-L-fucosidase [K01206; EC 3.2.1.51]
HZI73_16315: glycoside hydrolase N-terminal domain-containing protein [K15923; EC 3.2.1.51]
HZI73_16340: hypothetical protein [K15923; EC 3.2.1.51]
HZI73_16400: glycoside hydrolase family 95 protein [K15923; EC 3.2.1.51]
HZI73_25330: glycoside hydrolase family 95 protein [K15923; EC 3.2.1.51]
HZI73_07590: glycoside hydrolase family 30 protein [K01201; EC 3.2.1.45]
HZI73_16345: hypothetical protein [K01201; EC 3.2.1.45]
HZI73_17575: hypothetical protein [K17108; EC 3.2.1.45]
